CDP-diacylglycerol biosynthesis in Propionicimonas paludicola

Class: Phospholipid metabolism. Proteins placed by automatic annotation (unreviewed entries).

Sub-pathway: CDP-diacylglycerol from sn-glycerol 3-phosphate
Step 3 of 3: phosphatidate cytidylyltransferase (EC 2.7.7.41). Genes: ATK74_0931 (A0A2A9CPP8)
  a 1,2-diacyl-sn-glycero-3-phosphate + CTP + H(+) = a CDP-1,2-diacyl-sn-glycerol + diphosphate [RHEA:16229]
